Organism: Quercus lobata
Source: MapMan bin assignment (PLAZA 5.0)

Genes assigned to this bin (2):
- LOC115969924 (uncharacterized LOC115969924)
- QL12p026562

MapMan bin: Lipid metabolism > sphingolipid biosynthesis > serine C-palmitoyltransferase complex > small regulatory subunit ssSPT
Identifier: 5.4.1.3
Parent bin: Lipid metabolism > sphingolipid biosynthesis > serine C-palmitoyltransferase complex
